Target: Dnali1
Organism: Rattus norvegicus (translated from human by orthology)
Evidence: text mining, prediction, high-throughput screens or automatic expansion of pathway diagrams; not curated as such by hand
Identifier: Q4FZV3
Protein name: Axonemal dynein light intermediate polypeptide 1

Text-mined or predicted regulation:
Transcription factors without a cited paper, each regulates transcription of Dnali1: A0A8I5ZMQ8, Hnf4a [PAZAR, DoRothEA confidence D]; Egr1 [ENCODE-proximal, JASPAR, PAZAR, DoRothEA confidence C]; Satb1 [ReMap, DoRothEA confidence D]